# DNA damage response > base excision repair (BER) > DNA ligase (LIG1)

Organism: Aegilops tauschii
Source: MapMan bin assignment (PLAZA 5.0)

Genes assigned to this bin (1):
- AET1Gv20452600

Identifier: 14.5.5
Parent bin: DNA damage response > base excision repair (BER)
